monoterpene biosynthesis

Organism: Sorghum bicolor
Source: SorghumCyc 1.0.1 (computationally predicted pathway/genome database)

Steps:
1. geranyl-PP + H2O => (-)-α-terpineol + diphosphate (EC 4.2.3.-; RXN-5101)
   no enzyme is linked to this step in the database
2. (-)-α-terpineol => 1,8-cineole (RXN-5102)
   no enzyme is linked to this step in the database
3. geranyl-PP => (Z)-β-ocimene + diphosphate (EC 4.2.3.-; RXN-5123)
   no enzyme is linked to this step in the database
4. geranyl-PP => sabinene + diphosphate (EC 4.2.3.-; RXN-5103)
   no enzyme is linked to this step in the database
5. geranyl-PP => (-)-β-pinene + diphosphate (EC 4.2.3.14; RXN-5107)
   no enzyme is linked to this step in the database
6. geranyl-PP => terpinolene + diphosphate (EC 4.2.3.-; RXN-5108)
   no enzyme is linked to this step in the database
7. geranyl-PP => (-)-limonene + diphosphate (EC 4.2.3.16; 4.2.3.16-RXN)
   enzyme: limonene cyclase like protein, putative, expressed, encoded by Sb10g025870.1 (SB10G025870.1), Sb10g025230.1 (SB10G025230.1), Sb10g005120.1 (SB10G005120.1), Sb08g016470.1 (SB08G016470.1), Sb04g025885.1 (SB04G025885.1), Sb04g005890.1 (SB04G005890.1), Sb04g005400.1 (SB04G005400.1), Sb03g029210.1 (SB03G029210.1), Sb03g008610.1 (SB03G008610.1), Sb02g005200.1 (SB02G005200.1), Sb02g005180.1 (SB02G005180.1), Sb01g043860.1 (SB01G043860.1), Sb01g042200.1 (SB01G042200.1)
8. geranyl-PP => (E)-β-ocimene + diphosphate (EC 4.2.3.-; RXN-5109)
   no enzyme is linked to this step in the database
9. geranyl-PP => β-myrcene + diphosphate (EC 4.2.3.15; RXN-5110)
   no enzyme is linked to this step in the database
10. geranyl-PP => (-)-α-pinene + diphosphate (EC 4.2.3.14; RXN-5106)
   no enzyme is linked to this step in the database

Genes (13): Sb10g025870.1, Sb10g025230.1, Sb10g005120.1, Sb08g016470.1, Sb04g025885.1, Sb04g005890.1, Sb04g005400.1, Sb03g029210.1, Sb03g008610.1, Sb02g005200.1, Sb02g005180.1, Sb01g043860.1, Sb01g042200.1

Identifier: PWY-3041
Synonyms: limonene biosynthesis; myrcene biosynthesis; (E)-β-ocimene biosynthesis
Pathway class: Monoterpenoids
Linked pathways: geranyl-PP -> geranyldiphosphate biosynthesis
Expected taxonomic range: Spermatophyta
Evidence: computational
